L-homocysteine biosynthesis in Cellulomonas humilata

Class: Amino-acid biosynthesis. Proteins placed by automatic annotation (unreviewed entries).

Sub-pathway: L-homocysteine from S-adenosyl-L-homocysteine
Step 1 of 1: adenosylhomocysteinase (EC 3.13.2.1). Genes: ahcY (HP550_06120, A0A7Y6DX01)
  S-adenosyl-L-homocysteine + H2O = L-homocysteine + adenosine [RHEA:21708]
